# Clade-specific metabolism > Brassicaceae > glucosinolate biosynthesis > secondary modifications

Organism: Oropetium thomaeum
Source: MapMan bin assignment (PLAZA 5.0)

Clade-specific metabolism > Brassicaceae > glucosinolate biosynthesis > secondary modifications > benzoyl-CoA ligase (BZO1) (1):
Ot_Chr4_g22629

Identifier: 30.1.1.10
Parent bin: Clade-specific metabolism > Brassicaceae > glucosinolate biosynthesis
Child terms with annotated genes: Clade-specific metabolism > Brassicaceae > glucosinolate biosynthesis > secondary modifications > benzoyl-CoA ligase (BZO1) (1)
